Phosphatidylethanolamine biosynthesis in Rehaibacterium terrae

Class: Phospholipid metabolism. Proteins placed by automatic annotation (unreviewed entries).

Sub-pathway: phosphatidylethanolamine from CDP-diacylglycerol
Step 2 of 2: phosphatidylserine decarboxylase (EC 4.1.1.65). Genes: psd (HNQ58_001115, A0A7W8DE18)
  a 1,2-diacyl-sn-glycero-3-phospho-L-serine + H(+) = a 1,2-diacyl-sn-glycero-3-phosphoethanolamine + CO2 [RHEA:20828]
